Organism: Oropetium thomaeum
Source: MapMan bin assignment (PLAZA 5.0)

Genes assigned to this bin (1):
- Ot_Chr5_g03043

MapMan bin: Protein biosynthesis > ribosome biogenesis > large ribosomal subunit (LSU) > LSU processome > pre-60S ribosomal subunit nuclear assembly > regulatory GTPase (NUG1/NSN1)
Identifier: 17.1.2.2.1.9
Parent bin: Protein biosynthesis > ribosome biogenesis > large ribosomal subunit (LSU) > LSU processome > pre-60S ribosomal subunit nuclear assembly
